Organism: Desulfoscipio gibsoniae DSM 7213, genome GCF_000233715.2 (Clostridia); 1 of 2 orthologous groups of one pathway present.

- AsnB, Asparagine synthetase B (glutamine-hydrolyzing) (COG0367; EC 6.3.5.4): DESGI_RS11290 (WP_006523028.1, 614 aa)
Not found in this genome: AsnA (COG2502)

Pathway or system: Asparagine biosynthesis.
